L-kynurenine degradation in Wallemia hederae

Class: Amino-acid degradation. Proteins placed by automatic annotation (unreviewed entries).

Sub-pathway: L-alanine and anthranilate from L-kynurenine
Step 1 of 1: kynureninase (EC 3.7.1.3). Genes: BNA5 (E3P99_01184, A0A4T0FRU9)
  L-kynurenine + H2O = anthranilate + L-alanine + H(+) [RHEA:16813]
  3-hydroxy-L-kynurenine + H2O = 3-hydroxyanthranilate + L-alanine + H(+) [RHEA:25143]
